Protein biosynthesis > mRNA quality control > NMD Nonsense-Mediated Decay > effector protein (UPF1)
Medicago truncatula, MapMan bin assignment (PLAZA 5.0)

Identifier: 17.3.2.3
Parent bin: Protein biosynthesis > mRNA quality control > NMD Nonsense-Mediated Decay

Genes assigned to this bin (1):
- Medtr5g013820
